Pathway: Carbapenem biosynthesis - Pantoea jilinensis
KEGG pathway pji00332
Organism: Pantoea jilinensis (Prokaryotes > Bacteria > Enterobacteria > Pantoea)
Genes are placed on KEGG's reference pathway by orthology. The organism may not use every step.
Only part of this genome's gene assignments is listed here.
Class: Metabolism > Biosynthesis of other secondary metabolites

Reactions:
L-Glutamate => L-Glutamyl 5-phosphate. ATP + L-Glutamate <=> ADP + L-Glutamyl 5-phosphate (R00239, EC 2.7.2.11). Catalysed by glutamate 5-kinase: proB (KTJ90_15040).
L-Glutamyl 5-phosphate => L-Glutamate 5-semialdehyde. L-Glutamate 5-semialdehyde + Orthophosphate + NADP+ <=> L-Glutamyl 5-phosphate + NADPH + H+ (R03313, EC 1.2.1.41). Catalysed by glutamate-5-semialdehyde dehydrogenase: proA (KTJ90_15035).
